Organism: Volvox carteri f. nagariensis. Proteins placed by automatic annotation (unreviewed entries).

Sub-pathway: alpha-D-mannose 1-phosphate from D-fructose 6-phosphate
Step 1 of 2: mannose-6-phosphate isomerase (EC 5.3.1.8). Genes: VOLCADRAFT_65163 (D8U7T5)
  D-mannose 6-phosphate = D-fructose 6-phosphate [RHEA:12356]
Step 2 of 2: phosphomannomutase (EC 5.4.2.8). Genes: VOLCADRAFT_109528 (D8TGX9)
  alpha-D-mannose 1-phosphate = D-mannose 6-phosphate [RHEA:11140]

Not placed at a step:
Other members. Genes: VOLCADRAFT_81984 (D8U2B7)

Pathway: GDP-alpha-D-mannose biosynthesis (nucleotide-sugar biosynthesis) in Volvox carteri f. nagariensis.
